RNA biosynthesis > RNA polymerase II-dependent transcription > transcription initiation > TFIIh basal transcription factor complex > core module > component SSL1
Citrus clementina, MapMan bin assignment (PLAZA 5.0)

Identifier: 15.3.3.5.1.2
Parent bin: RNA biosynthesis > RNA polymerase II-dependent transcription > transcription initiation > TFIIh basal transcription factor complex > core module

Genes assigned to this bin (2):
- LOC18032295 (general transcription factor IIH subunit 2)
- LOC18037944 (general transcription factor IIH subunit 2)
